Chorismate biosynthesis in Nannochloropsis salina CCMP1776

Class: Metabolic intermediate biosynthesis. Proteins placed by automatic annotation (unreviewed entries).

Sub-pathway: chorismate from D-erythrose 4-phosphate and phosphoenolpyruvate
Step 1 of 7: 3-deoxy-7-phosphoheptulonate synthase (EC 2.5.1.54). Genes: NSK_001590 (A0A4D9DEW1)
  D-erythrose 4-phosphate + phosphoenolpyruvate + H2O = 7-phospho-2-dehydro-3-deoxy-D-arabino-heptonate + phosphate [RHEA:14717]
Step 5 of 7: shikimate kinase (EC 2.7.1.71). Genes: NSK_008375 (A0A4D9CM87)
  shikimate + ATP = 3-phosphoshikimate + ADP + H(+) [RHEA:13121]
Step 6 of 7: 3-phosphoshikimate 1-carboxyvinyltransferase (EC 2.5.1.19). Genes: NSK_000098 (A0A4D9DBX9)
  3-phosphoshikimate + phosphoenolpyruvate = 5-O-(1-carboxyvinyl)-3-phosphoshikimate + phosphate [RHEA:21256]

Not placed at a step:
Other members. Genes: NSK_006252 (A0A4D9CU70)
